Pathway: Protein processing in endoplasmic reticulum - Apodemus sylvaticus (European woodmouse)
KEGG pathway asyl04141
Organism: Apodemus sylvaticus (European woodmouse) (Eukaryotes > Animals > Mammals > Rodents)
Genes are placed on KEGG's reference pathway by orthology. The organism may not use every step.
Class: Genetic Information Processing > Folding, sorting and degradation

[Interactions and regulation (reference wiring, genes placed by orthology)]
  Sec13/Sec31b/Sec31a binds Sec23b group (Sec23b, Sec23a, Sec24b, Sec24d, Sec24c, Sec24a) and Sar1a/Sar1b.
  Preb activates Sar1a/Sar1b.
  Ero1a/Ero1b activates P4hb group (P4hb, Pdia4, Pdia6, Erp29, Txndc5).
  Bcap31 binds the complex of Ssr1/Ssr2/Ssr4 + Sec61a2/Sec61a1/Sec61b.
  Svip inhibits Ubxn1 group (Ubxn1, Ubxn4, Ubxn2a, Ubxn6, Ubxn8, Nsfl1c) and Nploc4.
  Svip binds Vcp.
  Ubxn1 group binds Vcp.
  Nploc4 binds Vcp and Ufd1.
  Eif2ak3 phosphorylates Eif2s1.
  Eif2ak3 activates Nfe2l2.
  Eif2s1 activates Atf4.
  Atf4 activates Ddit3 and Ppp1r15a.
  Ppp1r15a inhibits Eif2s1 by dephosphorylation.
  Ddit3 inhibits Bcl2.
  Nfe2l2 activates Ddit3.
  Wfs1 inhibits Atf6/Atf6b.
  Atf6/Atf6b activates Ddit3.
  Ern1 activates Traf2 and Xbp1.
  Traf2 activates Map3k5.
  Map3k5 activates Map2k7.
  Map2k7 activates Mapk8/Mapk9/Mapk10.
  Xbp1 activates Ddit3.
  Bcl2 inhibits Bax/Bak1.
  Bax/Bak1 activates Capn1/Capn2.

[Genes]
  Mogs (127678827): (RefSeq) mannosyl-oligosaccharide glucosidase [K01228; EC 3.2.1.106]
  Man1a1 (127670152): mannosyl-oligosaccharide alpha-1,2-mannosidase [K01230; EC 3.2.1.113]
  Man1c1 (127681451): mannosyl-oligosaccharide alpha-1,2-mannosidase [K01230; EC 3.2.1.113]
  Man1a2 (127682900): mannosyl-oligosaccharide alpha-1,2-mannosidase [K01230; EC 3.2.1.113]
  Capn1 (127691976): calpain-1 [K01367; EC 3.4.22.52]
  Bax (127669235): apoptosis regulator BAX [K02159]
  Bcl2 (127697621): apoptosis regulator Bcl-2 [K02161]
  Skp1 (127695305): (RefSeq) S-phase kinase-associated protein 1 [K03094]
  Traf2 (127685067): TNF receptor-associated factor 2 [K03173; EC 2.3.2.27]
  Eif2s1 (127687202): translation initiation factor 2 subunit 1 [K03237]
  127669519: heat shock 70 kDa protein 1A [K03283]
  Hspa1a (127669520): (RefSeq) heat shock 70 kDa protein 1A [K03283]
  Hspa1l (127669521): (RefSeq) heat shock 70 kDa protein 1-like [K03283]
  Hspa8 (127689212): (RefSeq) heat shock cognate 71 kDa protein [K03283]
  Cul1 (127678562): cullin 1 [K03347]
  Capn2 (127697221): calpain-2 [K03853; EC 3.4.22.53]
  127664965: E3 ubiquitin-protein ligase RBX1 [K03868; EC 2.3.2.32]
  Rbx1 (127667888): E3 ubiquitin-protein ligase RBX1 [K03868; EC 2.3.2.32]
  Hsp90aa1 (127686938): (RefSeq) heat shock protein HSP 90-alpha [K04079]
  Hsp90ab1 (127692136): (RefSeq) heat shock protein HSP 90-beta [K04079]
  Atf4 (127667893): cyclic AMP-dependent transcription factor ATF-4 [K04374]
  Map3k5 (127674176): mitogen-activated protein kinase kinase kinase 5 [K04426; EC 2.7.11.25]
  Map2k7 (127672593): mitogen-activated protein kinase kinase 7 [K04431; EC 2.7.12.2]
  Mapk8 (127690613): mitogen-activated protein kinase 8/9/10 (c-Jun N-terminal kinase) [K04440; EC 2.7.11.24]
  Mapk9 (127693530): mitogen-activated protein kinase 8/9/10 (c-Jun N-terminal kinase) [K04440; EC 2.7.11.24]
  Mapk10 (127696261): mitogen-activated protein kinase 8/9/10 (c-Jun N-terminal kinase) [K04440; EC 2.7.11.24]
  Ddit3 (127670885): DNA damage-inducible transcript 3 [K04452]
  Ubqln1 (127665002): ubiquilin [K04523]
  Ubqln2 (127675166): ubiquilin [K04523]
  Ubqln3 (127680687): ubiquilin [K04523]
  Ubqln4 (127683137): ubiquilin [K04523]
  Ube2j2 (127681796): ubiquitin-conjugating enzyme E2 J2 [K04554; EC 2.3.2.23]
  Ube2g2 (127670160): ubiquitin-conjugating enzyme E2 G2 [K04555; EC 2.3.2.23]
  Prkn (127673615): parkin [K04556; EC 2.3.2.31]
  Ssr4 (127674992): translocon-associated protein subunit delta [K04571]
  Ganab (127690883): mannosyl-oligosaccharide alpha-1,3-glucosidase [K05546; EC 3.2.1.207]
  Nfe2l2 (127685491): nuclear factor erythroid 2-related factor 2 [K05638]
  Stt3b (127688434): dolichyl-diphosphooligosaccharide---protein glycosyltransferase [K07151; EC 2.4.99.18]
  Stt3a (127689246): dolichyl-diphosphooligosaccharide---protein glycosyltransferase [K07151; EC 2.4.99.18]
  Mbtps2 (127674834): S2P endopeptidase [K07765; EC 3.4.24.85]
  Sar1a (127669694): (RefSeq) GTP-binding protein SAR1a [K07953; EC 3.6.5.-]
  Sar1b (127695300): (RefSeq) GTP-binding protein SAR1b [K07953; EC 3.6.5.-]
  Canx (127694761): calnexin [K08054]
  Pdia3 (127685801): (RefSeq) protein disulfide-isomerase A3 [K08056; EC 5.3.4.1]
  Calr (127672164): calreticulin [K08057]
  127681078: calreticulin [K08057]
  Mbtps1 (127671445): membrane-bound transcription factor site-1 protease [K08653; EC 3.4.21.112]
  Ern1 (127695362): serine/threonine-protein kinase/endoribonuclease IRE1 [K08852; EC 2.7.11.1, 3.1.26.-]
  Eif2ak3 (127678744): eukaryotic translation initiation factor 2-alpha kinase 3 [K08860; EC 2.7.11.1]
  Xbp1 (127695936): X box-binding protein 1 [K09027]
  Atf6b (127670071): cyclic AMP-dependent transcription factor ATF-6 beta [K09049]
  Atf6 (127697925): cyclic AMP-dependent transcription factor ATF-6 alpha [K09054]
  Sec61b (127680785): protein transport protein SEC61 subunit beta [K09481]
  Hsph1 (127672676): heat shock protein 110kDa [K09485]
  Hspa4l (127683384): heat shock protein 110kDa [K09485]
  Hyou1 (127689177): hypoxia up-regulated 1 [K09486]
  Hsp90b1 (127671125): heat shock protein 90kDa beta [K09487]
  Hspa5 (127685270): (RefSeq) endoplasmic reticulum chaperone BiP [K09490; EC 5.6.1.10]
  Dnaja1 (127680650): DnaJ homolog subfamily A member 1 [K09502]
  Dnaja2 (127671721): DnaJ homolog subfamily A member 2 [K09503]
  Dnajb1 (127671813): DnaJ homolog subfamily B member 1 [K09507]
  Dnajb2 (127692256): DnaJ homolog subfamily B member 2 [K09508]
  Dnajb11 (127665558): DnaJ homolog subfamily B member 11 [K09517]
  Dnajb12 (127669958): DnaJ homolog subfamily B member 12 [K09518]
  Dnajc1 (127664742): DnaJ homolog subfamily C member 1 [K09521]
  Dnajc3 (127691044): DnaJ homolog subfamily C member 3 [K09523]
  Dnajc5b (127682416): DnaJ homolog subfamily C member 5 [K09525]
  Dnajc5 (127686404): DnaJ homolog subfamily C member 5 [K09525]
  Dnajc5g (127686738): DnaJ homolog subfamily C member 5 [K09525]
  Dnajc10 (127685521): DnaJ homolog subfamily C member 10 [K09530; EC 1.8.4.-]
  Sec63 (127669107): translocation protein SEC63 [K09540]
  Cryaa (127669976): crystallin, alpha A [K09541]
  Cryab (127689088): (RefSeq) alpha-crystallin B chain [K09542]
  Bag1 (127680656): BCL2-associated athanogene 1 [K09555]
  Bag2 (127692700): BCL2-associated athanogene 2 [K09556]
  Stub1 (127695330): STIP1 homology and U-box containing protein 1 [K09561; EC 2.3.2.27]
  Hspbp1 (127674198): hsp70-interacting protein [K09562]
  P4hb (127693854): (RefSeq) protein disulfide-isomerase [K09580; EC 5.3.4.1]
  Pdia4 (127678566): protein disulfide-isomerase A4 [K09582; EC 5.3.4.1]
  Pdia6 (127687447): protein disulfide-isomerase A6 [K09584; EC 5.3.4.1]
  Erp29 (127673110): endoplasmic reticulum protein 29 [K09586]
  Lman1 (127663701): lectin, mannose-binding 1 [K10080]
  Lman1l (127688999): lectin, mannose-binding 1-like [K10081]
  Lman2 (127664409): lectin, mannose-binding 2 [K10082]
  Edem1 (127679014): ER degradation enhancer, mannosidase alpha-like 1 [K10084]
  Edem2 (127686131): ER degradation enhancer, mannosidase alpha-like 2 [K10085]
  Edem3 (127697893): ER degradation enhancer, mannosidase alpha-like 3 [K10086]
  Os9 (127671182): protein OS-9 [K10088]
  Fbxo2 (127680189): F-box protein 2 [K10099]
  Fbxo6 (127681658): F-box protein 6 [K10100]
  127663791: uncharacterized protein LOC127663791 isoform X1 [K10575; EC 2.3.2.23]
  127665603: probable ubiquitin-conjugating enzyme E2 C [K10575; EC 2.3.2.23]
  127696390: uncharacterized protein LOC127696390 isoform X1 [K10575; EC 2.3.2.23]
  127696395: probable ubiquitin-conjugating enzyme E2 C isoform X1 [K10575; EC 2.3.2.23]
  Ube2j1 (127680619): ubiquitin-conjugating enzyme E2 J1 [K10578; EC 2.3.2.23]
  Ube4b (127681678): ubiquitin conjugation factor E4 B [K10597; EC 2.3.2.27]
  Syvn1 (127691918): E3 ubiquitin-protein ligase synoviolin [K10601; EC 2.3.2.27]
  Amfr (127672139): E3 ubiquitin-protein ligase AMFR [K10636; EC 2.3.2.36]
  Marchf6 (127666564): E3 ubiquitin-protein ligase MARCH6 [K10661; EC 2.3.2.27]
  Rnf5 (127670082): E3 ubiquitin-protein ligase RNF5/185 [K10666; EC 2.3.2.27]
  Rad23a (127672165): UV excision repair protein RAD23 [K10839]
  Rad23b (127680810): UV excision repair protein RAD23 [K10839]
  Ero1a (127691699): ERO1-like protein alpha [K10950; EC 1.8.4.-]
  Sec61a2 (127665271): protein transport protein SEC61 subunit alpha [K10956]
  Sec61a1 (127678925): protein transport protein SEC61 subunit alpha [K10956]
  Ero1b (127664918): ERO1-like protein beta [K10976; EC 1.8.4.-]
  Derl1 (127667502): Derlin-1 [K11519]
  Uggt2 (127691043): UDP-glucose:glycoprotein glucosyltransferase [K11718; EC 2.4.1.-]
  Uggt1 (127692533): UDP-glucose:glycoprotein glucosyltransferase [K11718; EC 2.4.1.-]
  Atxn3 (127687023): ataxin-3 [K11863; EC 3.4.22.-]
  Sec62 (127683443): translocation protein SEC62 [K12275]
  Rpn1 (127678917): dolichyl-diphosphooligosaccharide---protein glycosyltransferase subunit 1 (ribophorin I) [K12666]
  Rpn2 (127686169): dolichyl-diphosphooligosaccharide---protein glycosyltransferase subunit 2 (ribophorin II) [K12667]
  Dad1 (127691572): dolichyl-diphosphooligosaccharide---protein glycosyltransferase subunit DAD1/OST2 [K12668]
  Ddost (127681515): dolichyl-diphosphooligosaccharide---protein glycosyltransferase subunit DDOST/WBP1 [K12670]
  Ssr1 (127664370): translocon-associated protein subunit alpha [K13249]
  Ssr2 (127683136): translocon-associated protein subunit beta [K13250]
  Vcp (127680691): (RefSeq) transitional endoplasmic reticulum ATPase [K13525]
  Yod1 (127697685): ubiquitin thioesterase OTU1 [K13719; EC 3.1.2.-]
  Txndc5 (127665168): thioredoxin domain-containing protein 5 [K13984; EC 5.3.4.1]
  Derl3 (127670220): Derlin-2/3 [K13989]
  Derl2 (127694899): Derlin-2/3 [K13989]
  Ckap4 (127670744): cytoskeleton-associated protein 4 [K13999]
  Rrbp1 (127685989): ribosome-binding protein 1 [K14000]
  Sil1 (127663609): nucleotide exchange factor SIL1 [K14001]
  Preb (127687532): prolactin regulatory element-binding protein [K14003]
  Sec13 (127679059): protein transport protein SEC13 [K14004]
  Sec31b (127686987): protein transport protein SEC31 [K14005]
  Sec31a (127696600): protein transport protein SEC31 [K14005]
  Sec23b (127686006): protein transport protein SEC23 [K14006]
  Sec23a (127687307): protein transport protein SEC23 [K14006]
  Sec24b (127682693): protein transport protein SEC24 [K14007]
  Sec24d (127682719): protein transport protein SEC24 [K14007]
  Sec24c (127690491): protein transport protein SEC24 [K14007]
  Sec24a (127693575): protein transport protein SEC24 [K14007]
  Erlec1 (127695987): endoplasmic reticulum lectin 1 [K14008]
  Bcap31 (127675770): B-cell receptor-associated protein 31 [K14009]
  Tram1 (127680477): translocating chain-associated membrane protein 1 [K14010]
  Tram1l1 (127682096): translocating chain-associated membrane protein 1 [K14010]
  Ubxn6 (127692146): UBX domain-containing protein 6 [K14011]
  Nsfl1c (127686051): UBX domain-containing protein 1 [K14012]
  Svip (127668254): small VCP/p97-interacting protein [K14014]
  Nploc4 (127695446): nuclear protein localization protein 4 [K14015]
  Ufd1 (127665541): ubiquitin fusion degradation protein 1 [K14016]
  Plaa (127680948): phospholipase A-2-activating protein [K14018]
  Ppp1r15a (127669164): protein phosphatase 1 regulatory subunit 15A [K14019]
  Wfs1 (127696304): wolfamin [K14020]
  Bak1 (127669491): Bcl-2 homologous antagonist/killer [K14021]
  Selenos (127667851): selenoprotein S [K14025]
  Sel1l2 (127685981): SEL1 protein [K14026]
  Sel1l (127687053): SEL1 protein [K14026]
  Herpud1 (127671646): homocysteine-responsive endoplasmic reticulum-resident ubiquitin-like domain member 1 protein [K14027]
  Tusc3 (127668765): dolichyl-diphosphooligosaccharide---protein glycosyltransferase subunit MAGT1/TUSC3 [K19478]
  Magt1 (127674923): dolichyl-diphosphooligosaccharide---protein glycosyltransferase subunit MAGT1/TUSC3 [K19478]
  Man1b1 (127685054): endoplasmic reticulum Man9GlcNAc2 1,2-alpha-mannosidase [K23741; EC 3.2.1.209]
  Ubxn1 (127690936): UBX domain-containing protein 1/4 [K24348]
  Ubxn4 (127697209): UBX domain-containing protein 1/4 [K24348]
  Ubxn2a (127687487): UBX domain-containing protein 2A [K24349]
  Ubxn8 (127668383): UBX domain-containing protein 8 [K24351]
  Ostc (127682689): oligosaccharyltransferase complex subunit OSTC [K26501]
  127666772: transmembrane protein 258 [K26502]
  127680157: transmembrane protein 258 [K26502]
  Tmem258 (127690637): transmembrane protein 258 [K26502]
  Krtcap2 (127683111): dolichyl-diphosphooligosaccharide--protein glycosyltransferase subunit KCP2 [K28202]
